A KEGG organism pathway
Organism: Sulfitobacter indolifex (Prokaryotes > Bacteria > Alphaproteobacteria > Sulfitobacter)
Genes are placed on KEGG's reference pathway by orthology. The organism may not use every step.

[Reaction sequence 1]
(1) Propanoyl-CoA => (S)-Methylmalonyl-CoA. ATP + Propanoyl-CoA + HCO3- <=> ADP + Orthophosphate + (S)-Methylmalonyl-CoA (R01859, EC 6.4.1.3). Catalysed by propionyl-CoA carboxylase alpha subunit: accA1_1 (DSM14862_00930); propionyl-CoA carboxylase beta subunit: pccB (DSM14862_00924).
(2) (S)-Methylmalonyl-CoA <=> (R)-Methylmalonyl-CoA. (R)-Methylmalonyl-CoA <=> (S)-Methylmalonyl-CoA (R02765, EC 5.1.99.1). Catalysed by methylmalonyl-CoA/ethylmalonyl-CoA epimerase: DSM14862_02925.
(3) (R)-Methylmalonyl-CoA <=> Succinyl-CoA (R00833, EC 5.4.99.2). Catalysed by methylmalonyl-CoA mutase: scpA_1 (DSM14862_00932).

[Further reactions]
- Propenoyl-CoA <=> 3-Hydroxypropionyl-CoA. 3-Hydroxypropionyl-CoA <=> Propenoyl-CoA + H2O (R03045, EC 4.2.1.17). Catalysed by 3-hydroxyacyl-CoA dehydrogenase / enoyl-CoA hydratase / 3-hydroxybutyryl-CoA epimerase: fadJ_1 (DSM14862_00578), fadJ_2 (DSM14862_00737).
- 3-Oxopropanoate => Acetyl-CoA. 3-Oxopropanoate + CoA + NAD+ <=> Acetyl-CoA + CO2 + NADH + H+ (R00705, EC 1.2.1.18, 1.2.1.27). Catalysed by malonate-semialdehyde dehydrogenase (acetylating) / methylmalonate-semialdehyde dehydrogenase: bauC (DSM14862_01799).
- 3-Oxopropanoate => Acetyl-CoA. 3-Oxopropanoate + CoA + NADP+ <=> Acetyl-CoA + CO2 + NADPH + H+ (R00706, EC 1.2.1.18). Catalysed by malonate-semialdehyde dehydrogenase (acetylating) / methylmalonate-semialdehyde dehydrogenase: bauC.
- (Z)-But-2-ene-1,2,3-tricarboxylate <=> (2S,3R)-3-Hydroxybutane-1,2,3-tricarboxylate. (2S,3R)-3-Hydroxybutane-1,2,3-tricarboxylate <=> (Z)-But-2-ene-1,2,3-tricarboxylate + H2O (R04425, EC 4.2.1.99). Catalysed by aconitate hydratase A / 2-methylisocitrate dehydratase: acnA (DSM14862_02015).
- Propanoyl-CoA <=> Propionyladenylate. Propionyladenylate + CoA <=> AMP + Propanoyl-CoA (R00926, EC 6.2.1.1, 6.2.1.17). Catalysed by acetyl-CoA synthetase: acsA_2 (DSM14862_01159), acsA_3 (DSM14862_02102); propionyl-CoA synthetase: acsA_1 (DSM14862_00724).
- Propionyladenylate <=> Propanoate. ATP + Propanoate <=> Diphosphate + Propionyladenylate (R01354, EC 6.2.1.1, 6.2.1.17). Catalysed by acetyl-CoA synthetase: acsA_2, acsA_3; propionyl-CoA synthetase: acsA_1.
- Thiamin diphosphate + 2-Oxobutanoate => 2-(alpha-Hydroxypropyl)thiamine diphosphate. 2-Oxobutanoate + Thiamin diphosphate <=> 2-(alpha-Hydroxypropyl)thiamine diphosphate + CO2 (R10996, EC 1.2.4.4). Catalysed by 2-oxoisovalerate dehydrogenase E1 component: pdhB (DSM14862_00759).
- 2-(alpha-Hydroxypropyl)thiamine diphosphate + Enzyme N6-(lipoyl)lysine <=> Enzyme N6-(S-propyldihydrolipoyl)lysine + Thiamin diphosphate (R10997, EC 1.2.4.4). Catalysed by 2-oxoisovalerate dehydrogenase E1 component: pdhB.
- Enzyme N6-(dihydrolipoyl)lysine => Enzyme N6-(lipoyl)lysine. Enzyme N6-(dihydrolipoyl)lysine + NAD+ <=> Enzyme N6-(lipoyl)lysine + NADH + H+ (R07618, EC 1.8.1.4). Catalysed by dihydrolipoyl dehydrogenase: lpd (DSM14862_01807), lpd3 (DSM14862_02501).
- Propanoate <=> Propanoyl phosphate. ATP + Propanoate <=> ADP + Propanoyl phosphate (R01353, EC 2.7.2.1). Catalysed by acetate kinase: ackA (DSM14862_03108).
- Propenoyl-CoA => Propanoyl-CoA. Propanoyl-CoA + NADP+ <=> Propenoyl-CoA + NADPH + H+ (R00919, EC 1.3.1.-). Catalysed by acrylyl-CoA reductase (NADPH): acuI (DSM14862_01559).
- beta-Alanine <=> 3-Oxopropanoate. beta-Alanine + 2-Oxoglutarate <=> 3-Oxopropanoate + L-Glutamate (R00908, EC 2.6.1.19). Catalysed by 4-aminobutyrate aminotransferase / (S)-3-amino-2-methylpropionate transaminase / 5-aminovalerate transaminase: davT (DSM14862_00141).
- Acetyl-CoA => Malonyl-CoA. ATP + Acetyl-CoA + HCO3- <=> ADP + Orthophosphate + Malonyl-CoA (R00742, EC 6.4.1.2). Catalysed by acetyl-CoA carboxylase, biotin carboxylase subunit: accC (DSM14862_01870); acetyl-CoA carboxylase carboxyl transferase subunit alpha: accA (DSM14862_03057); acetyl-CoA carboxylase carboxyl transferase subunit beta: accD (DSM14862_03131); acetyl-CoA carboxylase biotin carboxyl carrier protein: accB (DSM14862_01869).
- (S)-Methylmalonate semialdehyde => Propanoyl-CoA. (S)-Methylmalonate semialdehyde + CoA + NAD+ <=> Propanoyl-CoA + CO2 + NADH + H+ (R00935, EC 1.2.1.27). Catalysed by malonate-semialdehyde dehydrogenase (acetylating) / methylmalonate-semialdehyde dehydrogenase: bauC.
- Succinate <=> Succinyl-CoA. ATP + Succinate + CoA <=> ADP + Orthophosphate + Succinyl-CoA (R00405, EC 6.2.1.5). Catalysed by succinyl-CoA synthetase alpha subunit: sucD (DSM14862_02494); succinyl-CoA synthetase beta subunit: sucC (DSM14862_02490).

This pathway is Propanoate metabolism - Sulfitobacter indolifex.
KEGG pathway sinl00640
Class: Metabolism > Carbohydrate metabolism

[Modules complete in this genome]
- Propanoyl-CoA metabolism, propanoyl-CoA => succinyl-CoA (M00741)
